Type V secretion system in Labrenzia CP4

Genome GCF_001579905.1 (Alphaproteobacteria); 2 of 4 orthologous groups present.

- FhaC, Two-partner (type Vb) secretion system  protein, HlyB/FhaC/ShlB/HecB family (COG2831): ACP90_RS04055 (WP_158514157.1, 573 aa), ACP90_RS06825 (WP_062487512.1, 589 aa), ACP90_RS19685 (WP_062489534.1, 579 aa)
- TamB, Autotransporter translocation and assembly protein TamB (COG2911): ACP90_RS16185 (WP_208993341.1, 1441 aa)
Not found in this genome: Hia (COG5295), EstA (COG5571)
